Organism: Corynebacterium oculi. Proteins placed by automatic annotation (unreviewed entries).

Member: aconitate hydratase (EC 4.2.1.3); 2-methylisocitrate dehydratase (EC 4.2.1.99). Genes: acn (Cocul_00714, A0A0Q0UCB7)
  citrate = D-threo-isocitrate [RHEA:10336]
  (2S,3R)-3-hydroxybutane-1,2,3-tricarboxylate = 2-methyl-cis-aconitate + H2O [RHEA:17941]
Member: 2-methylisocitrate dehydratase (EC 4.2.1.99). Genes: leuC (Cocul_01933, A0A0Q0YMZ1)
  (2S,3R)-3-hydroxybutane-1,2,3-tricarboxylate = 2-methyl-cis-aconitate + H2O [RHEA:17941]

Pathway: propanoate degradation (organic acid metabolism) in Corynebacterium oculi.
